Organism: Monopterus albus. Proteins placed by automatic annotation (unreviewed entries).

Member: purine-nucleoside phosphorylase (EC 2.4.2.1). Genes: ENSMALG00000013504.1 (A0A3Q3JI69), ENSMALG00000022686.1 (A0A3Q3KRV4)
  guanosine + phosphate = alpha-D-ribose 1-phosphate + guanine [RHEA:13233]
  inosine + phosphate = alpha-D-ribose 1-phosphate + hypoxanthine [RHEA:27646]
  2'-deoxyguanosine + phosphate = 2-deoxy-alpha-D-ribose 1-phosphate + guanine [RHEA:27738]
  2'-deoxyinosine + phosphate = 2-deoxy-alpha-D-ribose 1-phosphate + hypoxanthine [RHEA:27750]
Member: purine-nucleoside phosphorylase (EC 2.4.2.1). Genes: ENSMALG00000013504.1 (A0A3Q3QSV4), ENSMALG00000021927.1 (A0A3Q3RCM6)
  guanosine + phosphate = alpha-D-ribose 1-phosphate + guanine [RHEA:13233]
  inosine + phosphate = alpha-D-ribose 1-phosphate + hypoxanthine [RHEA:27646]
  2'-deoxyinosine + phosphate = 2-deoxy-alpha-D-ribose 1-phosphate + hypoxanthine [RHEA:27750]
  2'-deoxyguanosine + phosphate = 2-deoxy-alpha-D-ribose 1-phosphate + guanine [RHEA:27738]
Member: purine-nucleoside phosphorylase (EC 2.4.2.1). Genes: ENSMALG00000015105.1 (A0A3Q3K1A8)
  inosine + phosphate = alpha-D-ribose 1-phosphate + hypoxanthine [RHEA:27646]
  guanosine + phosphate = alpha-D-ribose 1-phosphate + guanine [RHEA:13233]
  2'-deoxyguanosine + phosphate = 2-deoxy-alpha-D-ribose 1-phosphate + guanine [RHEA:27738]
  2'-deoxyinosine + phosphate = 2-deoxy-alpha-D-ribose 1-phosphate + hypoxanthine [RHEA:27750]
Member: purine-nucleoside phosphorylase (EC 2.4.2.1). Genes: ENSMALG00000013504.1 (A0A3Q3JI59), ENSMALG00000015105.1 (A0A3Q3JN64)
  inosine + phosphate = alpha-D-ribose 1-phosphate + hypoxanthine [RHEA:27646]
  guanosine + phosphate = alpha-D-ribose 1-phosphate + guanine [RHEA:13233]
  2'-deoxyinosine + phosphate = 2-deoxy-alpha-D-ribose 1-phosphate + hypoxanthine [RHEA:27750]
  2'-deoxyguanosine + phosphate = 2-deoxy-alpha-D-ribose 1-phosphate + guanine [RHEA:27738]

Pathway: purine nucleoside salvage (purine metabolism) in Monopterus albus.
